LPS core biosynthesis in Desulfomicrobium apsheronum

Class: Bacterial outer membrane biogenesis. Proteins placed by automatic annotation (unreviewed entries).

Member: lipid IVA 3-deoxy-D-manno-octulosonic acid transferase (EC 2.4.99.12). Genes: SAMN04488082_10678 (A0A1I3TQT3)
  lipid IVA (E. coli) + CMP-3-deoxy-beta-D-manno-octulosonate = alpha-Kdo-(2->6)-lipid IVA (E. coli) + CMP + H(+) [RHEA:28066]
